# 12 > 2 > 1 > 1 > 5

Organism: Solanum tuberosum
Source: MapMan bin assignment (Mercator4 v7, UniTato)

Genes assigned to this bin (2):
- Soltu.DM.01G039030
- Soltu.DM.04G029140

Identifier: 12.2.1.1.5
Parent bin: Cell division > cell cycle organisation > cell cycle control > CYCLIN regulatory protein activities
